Organism: Ananas comosus
Source: MapMan bin assignment (PLAZA 5.0)

Genes assigned to this bin (1):
- Aco011243

MapMan bin: Coenzyme metabolism > prenylquinone biosynthesis > ubiquinone biosynthesis > hydroxylase (COQ6)
Identifier: 7.8.3.4
Parent bin: Coenzyme metabolism > prenylquinone biosynthesis > ubiquinone biosynthesis
